Phenylalanine metabolism in Pseudoxanthomonas winnipegensis
Subsystem of 2480810.8 (emmamglass/ProbioticsAndWomensHealth), a genome-scale metabolic model of Pseudoxanthomonas winnipegensis. It holds 20 reactions and 37 genes.
The model file names no subsystems; reactions are grouped by the subsystem or pathway that their identifiers have in BiGG, VMH, KEGG or MetaCyc, so a group may be only a fragment of its pathway.
The model names genes by KEGG entries, such as xcc:XCC1978. These are probably homologs, not this organism's own genes.

1. Succinyl-CoA:acetyl-CoA C-acyltransferase, EC 2.3.1.-, 2.3.1.16, 2.3.1.174
   Succinyl-CoA + Acetyl-CoA ⇌ 3-Oxoadipyl-CoA + CoA  (cytosol)
   Genes: xcc:XCC1978 or xsa:SB85_14110 or psos:POS17_1340

2. 3-Hydroxyadipyl-Coa Dehydrogenase, EC 1.1.1.157, 1.1.1.35
   NAD + (3S)-3-Hydroxyadipyl-CoA ⇌ NADH + H+ + 3-Oxoadipyl-CoA  (cytosol)
   Genes: aoz:HUE56_04050 or psd:DSC_11595

3. Phenylalanine Transaminase, EC 2.6.1.1, 2.6.1.5, 2.6.1.57
   Phenylpyruvate + L-Glutamate ⇌ L-Phenylalanine + 2-Oxoglutarate  (cytosol)
   Genes: splk:AV944_11885 or slm:BIZ42_00940 or psd:DSC_09935 or psd:DSC_03440 or psd:DSC_01620

4. L-Phenylalanine:Oxygen Oxidoreductase (Decarboxylating), EC 1.11.1.21, 1.11.1.7, 1.13.12.9
   O2 + L-Phenylalanine → H2O + CO2 + 2-Phenylacetamide  (cytosol)
   Genes: bgo:BM43_6569

5. 2-phenylacetamide amidohydrolase, EC 3.5.1.4
   2-Phenylacetamide + H2O + H+ ⇌ PACT + NH3  (cytosol)
   Genes: brr:C1N80_00930 or psd:DSC_12680 or lagg:B0E33_10030 or nor:FA702_19530 or vbh:CMV30_12875 or mum:FCL38_01255 or vei:Veis_0353 or vbh:CMV30_12885 or xhy:FZ025_11245

6. Phenylacetate-Coa Ligase, EC 6.2.1.30
   ATP + CoA + PACT → PPi + AMP + 2 H+ + Phenylacetyl-CoA  (cytosol)
   Genes: dba:Dbac_1405 or dalk:DSCA_28400

7. phenylacetyl-CoA:quinone oxidoreductase, EC 1.17.5.1
   2 Chinone + Phenylacetyl-CoA + H2O ⇌ Phenylglyoxylyl-CoA + 2 Quinol  (cytosol)
   Genes: tmz:Tmz1t_0200

8. phenylglyoxylyl-CoA hydrolase, EC 3.1.2.25
   H2O + Phenylglyoxylyl-CoA → Benzoylformate + CoA + H+  (cytosol)
   Genes: tmz:Tmz1t_0200

9. Aldehyde Dehydrogenase (Phenylacetaldehyde, Nad), EC 1.2.1.39, 1.2.1.5
   H2O + NAD + alpha-Tolualdehyde ⇌ NADH + H+ + PACT  (cytosol)
   Genes: pcaf:DSC91_001959

10. L-Phenylalanine,Tetrahydrobiopterin:Oxygen Oxidoreductase (4-Hydroxylating), EC 1.14.16.1
   Tetrahydrobiopterin + O2 + L-Phenylalanine → H2O + L-Tyrosine + Dihydrobiopterin  (cytosol)
   Genes: xpe:BJD13_16205

11. trans-Cinnamate,NADH:oxygen oxidoreductase (2,3-hydroxylating), EC 1.14.12.19
   (E)-Cinnamate + NADH + O2 + H+ → cis-3-(3-Carboxyethenyl)-3,5-cyclohexadiene-1,2-diol + NAD  (cytosol)
   Genes: rav:AAT18_10875 or psd:DSC_05780

12. 2,3-Dehydroadipyl-Coa Hydratase, EC 4.2.1.17
   (3S)-3-Hydroxyadipyl-CoA ⇌ 5-Carboxy-2-pentenoyl-CoA + H2O  (cytosol)
   Genes: hfr:G5S34_04760 or age:AA314_00301 or dex:HWD60_13890 or psd:DSC_11595 or pig:EGT29_00410

13. Caffeoyl-CoA O-methyltransferase, EC 2.1.1.104
   Caffeoyl-CoA + S-Adenosyl-L-methionine ⇌ Feruloyl-CoA + S-Adenosyl-homocysteine + H+  (cytosol)
   Genes: opr:Ocepr_0065

14. Aminephen-Rxn.P, EC 1.4.3.21, 1.4.3.4, 1.4.3.6
   Phenethylamine + H2O + O2 → alpha-Tolualdehyde + NH3 + H2O2  (cytosol)
   Genes: psd:DSC_03425

15. Phenylethylalcohol:NAD+ oxidoreductase, EC 1.1.1.1, 1.1.1.90
   NADH + H+ + alpha-Tolualdehyde ⇌ 2-phenylethanol + NAD  (cytosol)
   Genes: msl:Msil_3430

16. Phenylpyruvate Dioxygenase, EC 1.13.11.27
   O2 + Phenylpyruvate → 2-Hydroxyphenylacetate + CO2  (cytosol)
   Genes: psd:DSC_15675

17. Phenylpropanoate:NAD+ delta2-oxidoreductase, EC 1.3.1.31
   NADH + H+ + (E)-Cinnamate ⇌ Phenylpropanoate + NAD  (cytosol)
   Genes: mta:Moth_2056

18. 3-phenylpropanoate,NADH:oxygen oxidoreductase (2,3-hydroxylating), EC 1.14.12.19
   Phenylpropanoate + NADH + O2 + H+ → cis-3-(3-carboxyethyl)-3,5-cyclohexadiene-1,2-diol + NAD  (cytosol)
   Genes: rav:AAT18_10875 or psd:DSC_05780

19. 2-hydroxy-6-ketononotrienedioate hydrolase, EC 3.7.1.-, 3.7.1.14
   2-Hydroxy-6-ketononatrienedioate + H2O → Oxopent-4-enoate + H+ + Fumarate  (cytosol)
   Genes: bxb:DR64_5401

20. 2-Hydroxy-6-Oxonona-2,4-Diene-1,9-Dioate Succinylhydrolase, EC 3.7.1.-, 3.7.1.14
   2-Hydroxy-6-oxonona-2,4-diene-1,9-dioate + H2O → Succinate + H+ + Oxopent-4-enoate  (cytosol)
   Genes: bxb:DR64_5401

Genes: xcc:XCC1978, xsa:SB85_14110, psos:POS17_1340, tmz:Tmz1t_0200, splk:AV944_11885, slm:BIZ42_00940, psd:DSC_09935, psd:DSC_03440, psd:DSC_01620, rav:AAT18_10875, psd:DSC_05780, hfr:G5S34_04760, age:AA314_00301, dex:HWD60_13890, psd:DSC_11595, pig:EGT29_00410, brr:C1N80_00930, psd:DSC_12680, lagg:B0E33_10030, nor:FA702_19530, vbh:CMV30_12875, mum:FCL38_01255, vei:Veis_0353, vbh:CMV30_12885, xhy:FZ025_11245, opr:Ocepr_0065, bgo:BM43_6569, aoz:HUE56_04050, psd:DSC_03425, dba:Dbac_1405, dalk:DSCA_28400, psd:DSC_15675, mta:Moth_2056, xpe:BJD13_16205, msl:Msil_3430, pcaf:DSC91_001959, bxb:DR64_5401